Organism: Rubritalea profundi. Proteins placed by automatic annotation (unreviewed entries).

Sub-pathway: oxaloacetate from (S)-malate (quinone route)
Step 1 of 1: malate dehydrogenase (quinone) (EC 1.1.5.4). Genes: mqo (BSZ32_08710, A0A2S7U2B9)
  (S)-malate + a quinone = a quinol + oxaloacetate [RHEA:46012]

Sub-pathway: isocitrate from oxaloacetate
Step 1 of 2: citrate synthase (unknown stereospecificity) (EC 2.3.3.16); citrate (Si)-synthase (EC 2.3.3.1). Genes: BSZ32_10815 (A0A2S7U2T9)
  oxaloacetate + acetyl-CoA + H2O = citrate + CoA + H(+) [RHEA:16845]

Sub-pathway: succinate from succinyl-CoA (ligase route)
Step 1 of 1: succinate--CoA ligase (ADP-forming) (EC 6.2.1.5); succinate--CoA ligase (GDP-forming) (EC 6.2.1.4). Genes: sucC (BSZ32_12200, A0A2S7U2G6), sucD (BSZ32_12205, A0A2S7U3U6)
  succinate + ATP + CoA = succinyl-CoA + ADP + phosphate [RHEA:17661]
  GTP + succinate + CoA = succinyl-CoA + GDP + phosphate [RHEA:22120]

Pathway: tricarboxylic acid cycle (carbohydrate metabolism) in Rubritalea profundi.
